Organism: Mimulus guttatus
Source: MguttatusCyc enzyme list, placed on PMN pathways by enzyme name (computationally predicted pathway/genome database)

Reaction steps:
1. ammonium + L-glutamate + ATP => H+ + L-glutamine + ADP + phosphate (EC 6.3.1.2)
   enzyme: glutamine synthetase, encoded by Migut.L01723, Migut.K00920, Migut.G00254, Migut.H02226, Migut.N00140, Migut.D01194
2. L-glutamine + 2-oxoglutarate + NADH + H+ => 2 L-glutamate + NAD+ (EC 1.4.1.14)
   enzyme: glutamate synthase, encoded by Migut.F00228

Genes (7): Migut.L01723, Migut.K00920, Migut.G00254, Migut.H02226, Migut.N00140, Migut.D01194, Migut.F00228

This is the pathway ammonia assimilation cycle I

Identifier: PWY-6963
Synonyms: GS/GOGAT pathway
Pathway class: Ammonia Assimilation
Part of: superpathway of ammonia assimilation (plants)
Sub-pathways: L-glutamine biosynthesis I; L-glutamate biosynthesis IV
Evidence in the reference record: computational

Summary (from the reference record of this pathway):
The primary nitrogen assimilation routes in photosynthetic eukaryotes and prokaryotes are nitrogen fixation, nitrate assimilation, and ammonia assimilation. Ammonia is liberated by photorespiration, protein and amino acid metabolism, and the breakdown of nitrogen transport compounds. The rate of ammonia generation during photorespiration is about 10 times the rate of nitrate assimilation. The ammonia released from photorespiration is immediately re-assimilated via the ammonia assimilation cycle. The net result of this cycle is the conversion of one molecule of ammonia to one molecule of glutamate at the expense of one ATP molecule. The pathway includes two steps catalyzed by glutamine synthetase (GS) and glutamate synthase (also known as glutamine oxoglutarate aminotansferase or GOGAT), and thus is often referred to as the GS/GOGAT pathway. Two types of GOGAT are known in photosynthetic organisms - NADH-dependent, and ferredoxin-dependent. NADH-GOGAT is found in the nucleus of vascular plants, fungi, and diatoms. The ferredoxin-dependent enzyme is only found in Cyanobacteria and photosynthetic eukaryotes (see ammonia assimilation cycle II). An NADPH-dependent version of GOGAT is found in non-photosynthetic bacteria and archaea (see ammonia assimilation cycle III).
